Lysosome - Lottia gigantea (owl limpet)
KEGG pathway lgi04142
Organism: Lottia gigantea (owl limpet) (Eukaryotes > Animals > other Protostomes > Mollusks)
The steps and any description are KEGG's general ones. This genome's genes are matched to them by orthology.
Class: Cellular Processes > Transport and catabolism

Lysosomes are membrane-delimited organelles in animal cells serving as the cell's main digestive compartment to which all sorts of macromolecules are delivered for degradation. They contain more than 40 hydrolases in an acidic environment (pH of about 5). After synthesis in the ER, lysosomal enzymes are decorated with mannose-6-phosphate residues, which are recognized by mannose-6-phosphate receptors in the trans-Golgi network. They are packaged into clathrin-coated vesicles and are transported to late endosomes. Substances for digestion are acquired by the lysosomes via a series of processes including endocytosis, phagocytosis, and autophagy.

Genes:
- LOTGIDRAFT_195870: hypothetical protein [K04644]
- LOTGIDRAFT_233411: hypothetical protein [K04646]
- LOTGIDRAFT_203023: hypothetical protein [K11824]
- LOTGIDRAFT_204295: hypothetical protein [K11826]
- LOTGIDRAFT_204724: hypothetical protein [K11827]
- LOTGIDRAFT_177167: hypothetical protein [K12396]
- LOTGIDRAFT_126173: hypothetical protein [K12397]
- LOTGIDRAFT_214627: hypothetical protein [K12398]
- LOTGIDRAFT_222056: hypothetical protein [K20185]
- LOTGIDRAFT_231346: hypothetical protein [K16750]
- LOTGIDRAFT_232286: hypothetical protein [K20186]
- LOTGIDRAFT_233804: hypothetical protein [K08366]
- LOTGIDRAFT_202237: hypothetical protein [K20187]
- LOTGIDRAFT_105900: hypothetical protein [K20188]
- LOTGIDRAFT_223864: hypothetical protein [K20002]
- LOTGIDRAFT_237114: hypothetical protein [K08509]
- LOTGIDRAFT_225144: hypothetical protein [K08491]
- LOTGIDRAFT_160251: hypothetical protein [K13444; EC 1.8.3.7]
- LOTGIDRAFT_130850: hypothetical protein [K12360]
- LOTGIDRAFT_190638: hypothetical protein [K12359]
- LOTGIDRAFT_238796: hypothetical protein [K08239; EC 2.7.8.17]
- LOTGIDRAFT_66613: hypothetical protein [K10087]
- LOTGIDRAFT_188920: hypothetical protein [K01125; EC 3.1.4.45]
- LOTGIDRAFT_134805: hypothetical protein [K10089]
- LOTGIDRAFT_168623: hypothetical protein [K10089]
- LOTGIDRAFT_231095: hypothetical protein [K12388]
- LOTGIDRAFT_159641: hypothetical protein [K12384]
- LOTGIDRAFT_165058: hypothetical protein [K12384]
- LOTGIDRAFT_126968: hypothetical protein [K12391]
- LOTGIDRAFT_198868: hypothetical protein [K12392]
- LOTGIDRAFT_205544: hypothetical protein [K12393]
- LOTGIDRAFT_220743: hypothetical protein [K12394]
- LOTGIDRAFT_230220: hypothetical protein [K12404]
- LOTGIDRAFT_232378: hypothetical protein [K19022]
- LOTGIDRAFT_154993: hypothetical protein [K19023]
- LOTGIDRAFT_196130: hypothetical protein [K19024]
- LOTGIDRAFT_176617: hypothetical protein [K19025]
- LOTGIDRAFT_230221: hypothetical protein [K19025]
- LOTGIDRAFT_157467: hypothetical protein [K19026]
- LOTGIDRAFT_238051: hypothetical protein [K19027]
- LOTGIDRAFT_125348: hypothetical protein [K12390]
- LOTGIDRAFT_113507: hypothetical protein [K12389]
- LOTGIDRAFT_181759: hypothetical protein [K18467]
- LOTGIDRAFT_206542: hypothetical protein [K18468]
- LOTGIDRAFT_217269: hypothetical protein [K18466]
- LOTGIDRAFT_223383: hypothetical protein [K07897; EC 3.6.5.2]
- LOTGIDRAFT_236498: hypothetical protein [K23282]
- LOTGIDRAFT_185986: hypothetical protein [K02145; EC 7.1.2.2]
- LOTGIDRAFT_119755: hypothetical protein [K02147]
- LOTGIDRAFT_206255: hypothetical protein [K02148]
- LOTGIDRAFT_233963: hypothetical protein [K02149]
- LOTGIDRAFT_209321: hypothetical protein [K02150]
- LOTGIDRAFT_205831: hypothetical protein [K02151]
- LOTGIDRAFT_220690: hypothetical protein [K02152]
- LOTGIDRAFT_207139: hypothetical protein [K02144]
- LOTGIDRAFT_108161: hypothetical protein [K02154]
- LOTGIDRAFT_156984: hypothetical protein [K02154]
- LOTGIDRAFT_223715: hypothetical protein [K03661]
- LOTGIDRAFT_224185: hypothetical protein [K02155]
- LOTGIDRAFT_108853: hypothetical protein [K02146]
- LOTGIDRAFT_203893: hypothetical protein [K02153]
- LOTGIDRAFT_235301: hypothetical protein [K24155]
- LOTGIDRAFT_233426: hypothetical protein [K24628]
- LOTGIDRAFT_159662: hypothetical protein [K24738]
- LOTGIDRAFT_239003: hypothetical protein [K06528]
- LOTGIDRAFT_203908: hypothetical protein [K06497]
- LOTGIDRAFT_204983: hypothetical protein [K06497]
- LOTGIDRAFT_237453: hypothetical protein [K06497]
- LOTGIDRAFT_193035: hypothetical protein [K08515]
- LOTGIDRAFT_228972: hypothetical protein [K08515]
- LOTGIDRAFT_186914: hypothetical protein [K07955]
- LOTGIDRAFT_182193: hypothetical protein [K20179]
- LOTGIDRAFT_115951: hypothetical protein [K20180]
- LOTGIDRAFT_214111: hypothetical protein [K20181]
- LOTGIDRAFT_209143: hypothetical protein [K20182]
- LOTGIDRAFT_200189: hypothetical protein [K20183]
- LOTGIDRAFT_126722: hypothetical protein [K20184]
- LOTGIDRAFT_234693: hypothetical protein [K20818]
- LOTGIDRAFT_87302: hypothetical protein [K20819]
- LOTGIDRAFT_86499: hypothetical protein [K20820]
- LOTGIDRAFT_230826: hypothetical protein [K20822]
- LOTGIDRAFT_214800: hypothetical protein [K07203; EC 2.7.11.1]
- LOTGIDRAFT_230228: hypothetical protein [K07204]
- LOTGIDRAFT_231573: hypothetical protein [K16184]
- LOTGIDRAFT_152422: hypothetical protein [K20402]
- LOTGIDRAFT_212084: hypothetical protein [K08266]
- LOTGIDRAFT_135529: hypothetical protein [K11137]
- LOTGIDRAFT_169160: hypothetical protein [K20403]
- LOTGIDRAFT_227198: hypothetical protein [K16185]
- LOTGIDRAFT_60934: hypothetical protein [K16185]
- LOTGIDRAFT_224404: hypothetical protein [K16186]
- LOTGIDRAFT_204335: hypothetical protein [K20397]
- LOTGIDRAFT_205447: hypothetical protein [K20398]
- LOTGIDRAFT_221281: hypothetical protein [K04370]
- LOTGIDRAFT_203685: hypothetical protein [K20399]
- LOTGIDRAFT_205042: hypothetical protein [K16344]
- LOTGIDRAFT_229816: hypothetical protein [K27947]
- LOTGIDRAFT_227847: hypothetical protein [K14995]
- LOTGIDRAFT_126759: hypothetical protein [K28455]
- LOTGIDRAFT_143268: hypothetical protein [K22913; EC 3.1.3.-]
- LOTGIDRAFT_137804: hypothetical protein [K00921; EC 2.7.1.150]
- LOTGIDRAFT_123541: hypothetical protein [K12305; EC 3.6.1.6]
- LOTGIDRAFT_135049: hypothetical protein [K10532; EC 2.3.1.78]
- LOTGIDRAFT_211131: hypothetical protein [K10532; EC 2.3.1.78]
- LOTGIDRAFT_118439: hypothetical protein [K04994]
- LOTGIDRAFT_150683: hypothetical protein [K12387]
- LOTGIDRAFT_128586: hypothetical protein [K21398]
- LOTGIDRAFT_143684: hypothetical protein [K21398]
- LOTGIDRAFT_138023: hypothetical protein [K12307]
- LOTGIDRAFT_155388: hypothetical protein [K05016]
- LOTGIDRAFT_166554: hypothetical protein [K23863]
- LOTGIDRAFT_122118: hypothetical protein [K16896]
- LOTGIDRAFT_229618: hypothetical protein [K14077]
- LOTGIDRAFT_130973: hypothetical protein [K12385]
- LOTGIDRAFT_199271: hypothetical protein [K12385]
- LOTGIDRAFT_100112: hypothetical protein [K13443]
- LOTGIDRAFT_150026: hypothetical protein [K13443]
- LOTGIDRAFT_226175: hypothetical protein [K13443]
- LOTGIDRAFT_79115: hypothetical protein [K13443]
- LOTGIDRAFT_81234: hypothetical protein [K05642]
- LOTGIDRAFT_160876: hypothetical protein [K19525]
- LOTGIDRAFT_230253: hypothetical protein [K19525]
- LOTGIDRAFT_209029: hypothetical protein [K20456]
- LOTGIDRAFT_171854: hypothetical protein [K20174]
- LOTGIDRAFT_139282: hypothetical protein [K20463]
- LOTGIDRAFT_117641: hypothetical protein [K15014]
- LOTGIDRAFT_237985: hypothetical protein [K15014]
- LOTGIDRAFT_156320: hypothetical protein [K14209]
- LOTGIDRAFT_157294: hypothetical protein [K14209]
- LOTGIDRAFT_218879: hypothetical protein [K14209]
- LOTGIDRAFT_103713: hypothetical protein [K14638]
- LOTGIDRAFT_229242: hypothetical protein [K14638]
- LOTGIDRAFT_219532: hypothetical protein [K12386]
- LOTGIDRAFT_107712: hypothetical protein [K12301]
- LOTGIDRAFT_107883: hypothetical protein [K12301]
- LOTGIDRAFT_113326: hypothetical protein [K12301]
- LOTGIDRAFT_118721: hypothetical protein [K12301]
- LOTGIDRAFT_118824: hypothetical protein [K12301]
- LOTGIDRAFT_133858: hypothetical protein [K12301]
- LOTGIDRAFT_135330: hypothetical protein [K12301]
- LOTGIDRAFT_155130: hypothetical protein [K12301]
- LOTGIDRAFT_155133: hypothetical protein [K12301]
- LOTGIDRAFT_161346: hypothetical protein [K12301]
- LOTGIDRAFT_161420: hypothetical protein [K12301]
- LOTGIDRAFT_161423: hypothetical protein [K12301]
- LOTGIDRAFT_167964: hypothetical protein [K12301]
- LOTGIDRAFT_197570: hypothetical protein [K12301]
- LOTGIDRAFT_201052: hypothetical protein [K12301]
- LOTGIDRAFT_54049: hypothetical protein [K12301]
- LOTGIDRAFT_63537: hypothetical protein [K12301]
- LOTGIDRAFT_179605: hypothetical protein [K05656]
- LOTGIDRAFT_159616: hypothetical protein [K13289; EC 3.4.16.5]
- LOTGIDRAFT_206131: hypothetical protein [K13289; EC 3.4.16.5]
- LOTGIDRAFT_197490: hypothetical protein [K01363; EC 3.4.22.1]
- LOTGIDRAFT_203670: hypothetical protein [K01275; EC 3.4.14.1]
- LOTGIDRAFT_221343: hypothetical protein [K01275; EC 3.4.14.1]
- LOTGIDRAFT_173095: hypothetical protein [K01379; EC 3.4.23.5]
- LOTGIDRAFT_176001: hypothetical protein [K01379; EC 3.4.23.5]
- LOTGIDRAFT_159961: hypothetical protein [K01373; EC 3.4.22.41]
- LOTGIDRAFT_116870: hypothetical protein [K01371; EC 3.4.22.38]
- LOTGIDRAFT_161642: hypothetical protein [K01371; EC 3.4.22.38]
- LOTGIDRAFT_172091: hypothetical protein [K01371; EC 3.4.22.38]
- LOTGIDRAFT_117223: hypothetical protein [K01365; EC 3.4.22.15]
- LOTGIDRAFT_133240: hypothetical protein [K01365; EC 3.4.22.15]
- LOTGIDRAFT_141753: hypothetical protein [K01365; EC 3.4.22.15]
- LOTGIDRAFT_189728: hypothetical protein [K01365; EC 3.4.22.15]
- LOTGIDRAFT_204652: hypothetical protein [K01365; EC 3.4.22.15]
- LOTGIDRAFT_208974: hypothetical protein [K01365; EC 3.4.22.15]
- LOTGIDRAFT_221163: hypothetical protein [K01365; EC 3.4.22.15]
- LOTGIDRAFT_170818: hypothetical protein [K01374; EC 3.4.22.42]
- LOTGIDRAFT_122453: hypothetical protein [K08568; EC 3.4.18.1]
- LOTGIDRAFT_163452: hypothetical protein [K08568; EC 3.4.18.1]
- LOTGIDRAFT_163455: hypothetical protein [K08568; EC 3.4.18.1]
- LOTGIDRAFT_233463: hypothetical protein [K08568; EC 3.4.18.1]
- LOTGIDRAFT_115714: hypothetical protein [K01369; EC 3.4.22.34]
- LOTGIDRAFT_236200: hypothetical protein [K12309; EC 3.2.1.23]
- LOTGIDRAFT_114212: hypothetical protein [K12316; EC 3.2.1.20]
- LOTGIDRAFT_114214: hypothetical protein [K12316; EC 3.2.1.20]
- LOTGIDRAFT_212916: hypothetical protein [K12316; EC 3.2.1.20]
- LOTGIDRAFT_219759: hypothetical protein [K12316; EC 3.2.1.20]
- LOTGIDRAFT_101222: hypothetical protein [K01201; EC 3.2.1.45]
- LOTGIDRAFT_158016: hypothetical protein [K01201; EC 3.2.1.45]
- LOTGIDRAFT_128432: hypothetical protein [K01217; EC 3.2.1.76]
- LOTGIDRAFT_158234: hypothetical protein [K01204; EC 3.2.1.49]
- LOTGIDRAFT_178842: hypothetical protein [K01204; EC 3.2.1.49]
- LOTGIDRAFT_209340: hypothetical protein [K01204; EC 3.2.1.49]
- LOTGIDRAFT_235899: hypothetical protein [K01204; EC 3.2.1.49]
- LOTGIDRAFT_144735: hypothetical protein [K01205; EC 3.2.1.50]
- LOTGIDRAFT_175910: hypothetical protein [K01205; EC 3.2.1.50]
- LOTGIDRAFT_159095: hypothetical protein [K01202; EC 3.2.1.46]
- LOTGIDRAFT_174010: hypothetical protein [K01202; EC 3.2.1.46]
- LOTGIDRAFT_195251: hypothetical protein [K01202; EC 3.2.1.46]
- LOTGIDRAFT_206940: hypothetical protein [K01202; EC 3.2.1.46]
- LOTGIDRAFT_218637: hypothetical protein [K01202; EC 3.2.1.46]
- LOTGIDRAFT_92651: hypothetical protein [K01202; EC 3.2.1.46]
- LOTGIDRAFT_166508: hypothetical protein [K01195; EC 3.2.1.31]
- LOTGIDRAFT_180555: hypothetical protein [K01195; EC 3.2.1.31]
- LOTGIDRAFT_109263: hypothetical protein [K01206; EC 3.2.1.51]
- LOTGIDRAFT_113506: hypothetical protein [K01206; EC 3.2.1.51]
- LOTGIDRAFT_113617: hypothetical protein [K01206; EC 3.2.1.51]
- LOTGIDRAFT_113714: hypothetical protein [K01206; EC 3.2.1.51]
- LOTGIDRAFT_158597: hypothetical protein [K01206; EC 3.2.1.51]
- LOTGIDRAFT_211563: hypothetical protein [K01206; EC 3.2.1.51]
- LOTGIDRAFT_217885: hypothetical protein [K01206; EC 3.2.1.51]
- LOTGIDRAFT_230702: hypothetical protein [K01206; EC 3.2.1.51]
- LOTGIDRAFT_231110: hypothetical protein [K01206; EC 3.2.1.51]
- LOTGIDRAFT_238384: hypothetical protein [K01206; EC 3.2.1.51]
- LOTGIDRAFT_120422: hypothetical protein [K12373; EC 3.2.1.52]
- LOTGIDRAFT_136955: hypothetical protein [K12373; EC 3.2.1.52]
- LOTGIDRAFT_168843: hypothetical protein [K12373; EC 3.2.1.52]
- LOTGIDRAFT_172759: hypothetical protein [K12373; EC 3.2.1.52]
- LOTGIDRAFT_174972: hypothetical protein [K12373; EC 3.2.1.52]
- LOTGIDRAFT_190462: hypothetical protein [K12373; EC 3.2.1.52]
- LOTGIDRAFT_202240: hypothetical protein [K12373; EC 3.2.1.52]
- LOTGIDRAFT_223285: hypothetical protein [K12373; EC 3.2.1.52]
- LOTGIDRAFT_236342: hypothetical protein [K12373; EC 3.2.1.52]
- LOTGIDRAFT_111202: hypothetical protein [K01192; EC 3.2.1.25]
- LOTGIDRAFT_119184: hypothetical protein [K01192; EC 3.2.1.25]
- LOTGIDRAFT_183459: hypothetical protein [K01192; EC 3.2.1.25]
- LOTGIDRAFT_212346: hypothetical protein [K01192; EC 3.2.1.25]
- LOTGIDRAFT_135457: hypothetical protein [K12311; EC 3.2.1.24]
- LOTGIDRAFT_207233: hypothetical protein [K12311; EC 3.2.1.24]
- LOTGIDRAFT_232262: hypothetical protein [K12311; EC 3.2.1.24]
- LOTGIDRAFT_83086: hypothetical protein [K01197; EC 3.2.1.35]
- LOTGIDRAFT_95501: hypothetical protein [K01197; EC 3.2.1.35]
- LOTGIDRAFT_105309: hypothetical protein [K01135; EC 3.1.6.12]
- LOTGIDRAFT_112980: hypothetical protein [K01135; EC 3.1.6.12]
- LOTGIDRAFT_124040: hypothetical protein [K01135; EC 3.1.6.12]
- LOTGIDRAFT_168762: hypothetical protein [K01135; EC 3.1.6.12]
- LOTGIDRAFT_182669: hypothetical protein [K01135; EC 3.1.6.12]
- LOTGIDRAFT_197818: hypothetical protein [K01135; EC 3.1.6.12]
- LOTGIDRAFT_206748: hypothetical protein [K01135; EC 3.1.6.12]
- LOTGIDRAFT_225566: hypothetical protein [K01135; EC 3.1.6.12]
- LOTGIDRAFT_235167: hypothetical protein [K01135; EC 3.1.6.12]
- LOTGIDRAFT_71987: hypothetical protein [K01135; EC 3.1.6.12]
- LOTGIDRAFT_159001: hypothetical protein [K01132; EC 3.1.6.4]
- LOTGIDRAFT_208806: hypothetical protein [K01137; EC 3.1.6.14]
- LOTGIDRAFT_238806: hypothetical protein [K01137; EC 3.1.6.14]
- LOTGIDRAFT_104488: hypothetical protein [K01136; EC 3.1.6.13]
- LOTGIDRAFT_123341: hypothetical protein [K01136; EC 3.1.6.13]
- LOTGIDRAFT_153520: hypothetical protein [K01136; EC 3.1.6.13]
- LOTGIDRAFT_165917: hypothetical protein [K01136; EC 3.1.6.13]
- LOTGIDRAFT_182753: hypothetical protein [K01136; EC 3.1.6.13]
- LOTGIDRAFT_175173: hypothetical protein [K01565; EC 3.10.1.1]
- LOTGIDRAFT_228392: hypothetical protein [K01565; EC 3.10.1.1]
- LOTGIDRAFT_230682: hypothetical protein [K01565; EC 3.10.1.1]
- LOTGIDRAFT_220528: hypothetical protein [K06129; EC 3.1.1.5]
- LOTGIDRAFT_193211: hypothetical protein [K01158; EC 3.1.22.1]
- LOTGIDRAFT_206546: hypothetical protein [K01158; EC 3.1.22.1]
- LOTGIDRAFT_139839: hypothetical protein [K14410; EC 3.1.3.2]
- LOTGIDRAFT_118056: hypothetical protein [K14379; EC 3.1.3.2]
- LOTGIDRAFT_118400: hypothetical protein [K14379; EC 3.1.3.2]
- LOTGIDRAFT_133469: hypothetical protein [K14379; EC 3.1.3.2]
- LOTGIDRAFT_161303: hypothetical protein [K14379; EC 3.1.3.2]
- LOTGIDRAFT_131784: hypothetical protein [K12350; EC 3.1.4.12]
- LOTGIDRAFT_92630: hypothetical protein [K12350; EC 3.1.4.12]
- LOTGIDRAFT_142206: hypothetical protein [K12348; EC 3.5.1.23]
- LOTGIDRAFT_218839: hypothetical protein [K01444; EC 3.5.1.26]
- LOTGIDRAFT_235285: hypothetical protein [K01444; EC 3.5.1.26]
- LOTGIDRAFT_154130: hypothetical protein [K12382]
- LOTGIDRAFT_194193: hypothetical protein [K12382]
- LOTGIDRAFT_221240: hypothetical protein [K12382]
- LOTGIDRAFT_234979: hypothetical protein [K12382]
- LOTGIDRAFT_234980: hypothetical protein [K12382]
- LOTGIDRAFT_234981: hypothetical protein [K12382]
- LOTGIDRAFT_235754: hypothetical protein [K12382]
- LOTGIDRAFT_106327: hypothetical protein [K12383]
- LOTGIDRAFT_116316: hypothetical protein [K12383]
- LOTGIDRAFT_154382: hypothetical protein [K12383]
- LOTGIDRAFT_154383: hypothetical protein [K12383]
- LOTGIDRAFT_157083: hypothetical protein [K12383]
- LOTGIDRAFT_172021: hypothetical protein [K12383]
- LOTGIDRAFT_201161: hypothetical protein [K12383]
- LOTGIDRAFT_228500: hypothetical protein [K12383]
- LOTGIDRAFT_186317: hypothetical protein [K01074; EC 3.1.2.22]
- LOTGIDRAFT_209107: hypothetical protein [K12310; EC 3.2.1.-]
- LOTGIDRAFT_134649: hypothetical protein
- LOTGIDRAFT_183210: hypothetical protein
- LOTGIDRAFT_183215: hypothetical protein
